One subsystem of 16bestgem Saccharina japonica, a genome-scale metabolic model of Saccharina japonica: 7 reactions and 6 genes.

reaction | equation | compartment | EC | gene rule | PMID
1-(5-Phospho-D-ribosyl)-ATP:pyrophosphate phosphoribosyl-transferase | 1-(5-phospho-β-D-ribosyl)-ATP + diphosphate ⇌ ATP + 5-phospho-α-D-ribose 1-diphosphate | cytosol | - | SJ19466 | -
5-Amino-2-oxopentanoate:2-oxoglutarate aminotransferase | L-histidinol phosphate + 2-oxoglutarate ⇌ 3-(imidazol-4-yl)-2-oxopropyl phosphate + L-glutamate | cytosol | - | SJ20943 | -
Phosphoribosyl-ATP pyrophosphohydrolase | 1-(5-phospho-β-D-ribosyl)-ATP + H2O → 1-(5-phospho-β-D-ribosyl)-AMP + diphosphate + H+ | cytosol | - | SJ07444 | -
1-(5-phospho-D-ribosyl)-AMP 1,6-hydrolase | 1-(5-phospho-β-D-ribosyl)-AMP + H2O → 1-(5-phospho-β-D-ribosyl)-5-[(5-phosphoribosylamino)methylideneamino]imidazole-4-carboxamide | cytosol | - | SJ07444 | -
N-(5'-Phospho-D-ribosylformimino)-5-amino-1- | 1-(5-phospho-β-D-ribosyl)-5-[(5-phosphoribosylamino)methylideneamino]imidazole-4-carboxamide → phosphoribulosylformimino-AICAR-phosphate | cytosol | - | (SJ20943) or (SJ12953) | -
imidazoleglycerol-phosphate synthase | phosphoribulosylformimino-AICAR-phosphate + L-glutamine → H+ + L-glutamate + D-erythro-1-(imidazol-4-yl)-glycerol 3-phosphate + 5-amino-1-(5-phospho-D-ribosyl)imidazole-4-carboxamide | cytosol | - | (SJ19186) or (SJ12953) | -
D-erythro-1-(Imidazol-4-yl)glycerol 3-phosphate hydro-lyase | D-erythro-1-(imidazol-4-yl)-glycerol 3-phosphate → 3-(imidazol-4-yl)-2-oxopropyl phosphate + H2O | cytosol | - | SJ17441 | -

Genes: SJ19466, SJ19186, SJ12953, SJ20943, SJ07444, SJ17441

Subsystem: L-histidine biosynthesis